Pyruvate metabolism - Formicincola oecophyllae
KEGG pathway swf00620
Organism: Formicincola oecophyllae (Prokaryotes > Bacteria > Alphaproteobacteria > Formicincola)
The steps and any description are KEGG's general ones. This genome's genes are matched to them by orthology.
Class: Metabolism > Carbohydrate metabolism

[Pyruvate oxidation, pyruvate => acetyl-CoA (module M00307, complete in this genome)]
1. Pyruvate + Thiamin diphosphate => 2-(alpha-Hydroxyethyl)thiamine diphosphate. Pyruvate + Thiamin diphosphate <=> 2-(alpha-Hydroxyethyl)thiamine diphosphate + CO2 (R00014, EC 1.2.4.1). Catalysed by pyruvate dehydrogenase E1 component subunit alpha: pdhA (E3E12_07165); pyruvate dehydrogenase E1 component subunit beta: E3E12_07170.
2. 2-(alpha-Hydroxyethyl)thiamine diphosphate + Enzyme N6-(lipoyl)lysine <=> [Dihydrolipoyllysine-residue acetyltransferase] S-acetyldihydrolipoyllysine + Thiamin diphosphate (R03270, EC 1.2.4.1). Catalysed by pyruvate dehydrogenase E1 component subunit alpha: pdhA; pyruvate dehydrogenase E1 component subunit beta: E3E12_07170.
3. [Dihydrolipoyllysine-residue acetyltransferase] S-acetyldihydrolipoyllysine <=> Acetyl-CoA + Enzyme N6-(dihydrolipoyl)lysine. Acetyl-CoA + Enzyme N6-(dihydrolipoyl)lysine <=> CoA + [Dihydrolipoyllysine-residue acetyltransferase] S-acetyldihydrolipoyllysine (R02569, EC 2.3.1.12). Catalysed by pyruvate dehydrogenase E2 component (dihydrolipoyllysine-residue acetyltransferase): E3E12_07175.
- Alternative to steps 1-3: Pyruvate => Acetyl-CoA. Pyruvate + CoA + NAD+ <=> Acetyl-CoA + CO2 + NADH + H+ (R00209, EC 1.2.1.104). Catalysed by pyruvate dehydrogenase E1 component subunit alpha: pdhA; pyruvate dehydrogenase E1 component subunit beta: E3E12_07170; dihydrolipoyl dehydrogenase: lpdA (E3E12_07180); pyruvate dehydrogenase E2 component (dihydrolipoyllysine-residue acetyltransferase): E3E12_07175.
4. Enzyme N6-(dihydrolipoyl)lysine <=> Enzyme N6-(lipoyl)lysine. Enzyme N6-(dihydrolipoyl)lysine + NAD+ <=> Enzyme N6-(lipoyl)lysine + NADH + H+ (R07618, EC 1.8.1.4). Catalysed by dihydrolipoyl dehydrogenase: lpdA.

[Further reactions]
- Phosphoenolpyruvate => Oxaloacetate. Orthophosphate + Oxaloacetate <=> H2O + Phosphoenolpyruvate + CO2 (R00345, EC 4.1.1.31). Catalysed by phosphoenolpyruvate carboxylase: E3E12_00790.
- Phosphoenolpyruvate => Pyruvate. ATP + Pyruvate <=> ADP + Phosphoenolpyruvate (R00200, EC 2.7.1.40). Catalysed by pyruvate kinase: pyk (E3E12_06890).
- (S)-Malate <=> Pyruvate. (S)-Malate + NAD+ <=> Pyruvate + CO2 + NADH + H+ (R00214, EC 1.1.1.38). Catalysed by malate dehydrogenase (oxaloacetate-decarboxylating): E3E12_05610.
- Acetyl-CoA => Malonyl-CoA. ATP + Acetyl-CoA + HCO3- <=> ADP + Orthophosphate + Malonyl-CoA (R00742, EC 6.4.1.2). Catalysed by acetyl-CoA carboxylase, biotin carboxylase subunit: accC (E3E12_05460); acetyl-CoA carboxylase carboxyl transferase subunit alpha: E3E12_06370; acetyl-CoA carboxylase carboxyl transferase subunit beta: E3E12_02905; acetyl-CoA carboxylase biotin carboxyl carrier protein: E3E12_05455.
- Pyruvate <=> (R)-Lactate. (R)-Lactate + Quinone <=> Pyruvate + Hydroquinone (R11591, EC 1.1.5.12). Catalysed by D-lactate dehydrogenase (quinone): E3E12_03510.
- (R)-Lactate <=> Pyruvate. (R)-Lactate + NAD+ <=> Pyruvate + NADH + H+ (R00704, EC 1.1.1.28). Catalysed by D-lactate dehydrogenase (quinone): E3E12_03510.
- Phosphoenolpyruvate => Pyruvate. Nucleoside triphosphate + Pyruvate <=> NDP + Phosphoenolpyruvate (R02320, EC 2.7.1.40). Catalysed by pyruvate kinase: pyk.
- (S)-Malate <=> Fumarate. (S)-Malate <=> Fumarate + H2O (R01082, EC 4.2.1.2). Catalysed by fumarate hydratase, class II: E3E12_05605.
- (S)-Lactate => Pyruvate. (S)-Lactate + 2 Ferricytochrome c <=> Pyruvate + 2 Ferrocytochrome c + 2 H+ (R00196, EC 1.1.2.3). Catalysed by L-lactate dehydrogenase (cytochrome): E3E12_05190.
- Ethanol <=> Acetaldehyde. Ethanol + NADP+ <=> Acetaldehyde + NADPH + H+ (R00746, EC 1.1.1.2). Catalysed by alcohol dehydrogenase (NADP+): E3E12_07410.
- Ethanol <=> Acetaldehyde. Ethanol + NAD+ <=> Acetaldehyde + NADH + H+ (R00754, EC 1.1.1.1). Catalysed by S-(hydroxymethyl)glutathione dehydrogenase / alcohol dehydrogenase: E3E12_02495; alcohol dehydrogenase, propanol-preferring: adhP (E3E12_04380).
- (R)-S-Lactoylglutathione => (R)-Lactate. (R)-S-Lactoylglutathione + H2O <=> Glutathione + (R)-Lactate (R01736, EC 3.1.2.6). Catalysed by hydroxyacylglutathione hydrolase: E3E12_01505, E3E12_03830.
- Methylglyoxal => (R)-Lactate. (R)-Lactate <=> Methylglyoxal + H2O (R09796, EC 4.2.1.130). Catalysed by D-lactate dehydratase / protein deglycase: E3E12_02545.
- (R)-S-Lactoylglutathione <=> Methylglyoxal. (R)-S-Lactoylglutathione <=> Glutathione + Methylglyoxal (R02530, EC 4.4.1.5). Catalysed by lactoylglutathione lyase: gloA (E3E12_06490).

[Compounds on the reference map, across all species]
Pyruvate; Acetyl-CoA; Acetate; Oxaloacetate; Succinate; Formate; Thiamin diphosphate; Phosphoenolpyruvate; Malonyl-CoA; Acetaldehyde; Fumarate; (S)-Malate; (S)-Lactate; Acetyl phosphate; (R)-Lactate; Acetoacetyl-CoA; (S)-Lactaldehyde; Ethanol; Methylglyoxal; (R)-Lactaldehyde; (R)-2-Hydroxybutane-1,2,4-tricarboxylate; (R)-2-Ethylmalate; alpha-Isopropylmalate; Acetylenedicarboxylate; (R)-S-Lactoylglutathione; 2-Hydroxyethylenedicarboxylate; 2-(alpha-Hydroxyethyl)thiamine diphosphate; Acetyl adenylate; 2-Propylmalate; Enzyme N6-(lipoyl)lysine; Enzyme N6-(dihydrolipoyl)lysine; [Dihydrolipoyllysine-residue acetyltransferase] S-acetyldihydrolipoyllysine

[Modules complete in this genome]
- Pyruvate oxidation, pyruvate => acetyl-CoA (M00307)

[Related pathways]
- Glycolysis / Gluconeogenesis; Citrate cycle (TCA cycle); Fatty acid biosynthesis; Alanine, aspartate and glutamate metabolism; Glycine, serine and threonine metabolism; Valine, leucine and isoleucine biosynthesis; Lysine biosynthesis; Glyoxylate and dicarboxylate metabolism; Propanoate metabolism; Butanoate metabolism; Nicotinate and nicotinamide metabolism
